Organism: Glycine max
Source: MapMan bin assignment (MapMan store resource 533)

Genes assigned to this bin (3):
- LOC100777127 (protein DGS1, mitochondrial)
- LOC100779252 (protein DGS1, mitochondrial)
- LOC100799669 (protein DGS1, mitochondrial)

MapMan bin: Lipid metabolism > glycerolipid metabolism > phosphatidylethanolamine biosynthesis > mitochondrial phosphatidylserine decarboxylation pathway > membrane juxtaposition-dependent route > MICOS complex > component DGS1
Identifier: 5.2.4.3.2.1.3
Parent bin: Lipid metabolism > glycerolipid metabolism > phosphatidylethanolamine biosynthesis > mitochondrial phosphatidylserine decarboxylation pathway > membrane juxtaposition-dependent route > MICOS complex
